DNA damage response > interstrand crosslink (ICL) repair
Hordeum vulgare, MapMan bin assignment (PLAZA 5.0)

Identifier: 14.8
Parent bin: DNA damage response
Child terms with annotated genes: DNA damage response > interstrand crosslink (ICL) repair > repair factor (SNM) (1)

DNA damage response > interstrand crosslink (ICL) repair > repair factor (SNM) (1):
Horvu_MOREX_2H01G428000
